A KEGG organism pathway
Organism: Bradyrhizobium quebecense (Prokaryotes > Bacteria > Alphaproteobacteria > Bradyrhizobium)
The steps and any description are KEGG's general ones. This genome's genes are matched to them by orthology.

[Reactions]
* 2-Amino-3-carboxymuconate semialdehyde => 2-Aminomuconate semialdehyde. 2-Amino-3-carboxymuconate semialdehyde <=> 2-Aminomuconate semialdehyde + CO2 (R04323, EC 4.1.1.45). Catalysed by aminocarboxymuconate-semialdehyde decarboxylase: J4P68_0007030.
* 3-Hydroxyanthranilate => Cinnavalininate. 2 3-Hydroxyanthranilate + 4 Oxygen <=> Cinnavalininate + 2 Superoxide + 2 Hydrogen peroxide + 2 H+ (R02670, EC 1.11.1.21, 1.11.1.6). Catalysed by catalase: J4P68_0003720, J4P68_0028245; catalase-peroxidase: katG (J4P68_0023720).
* Indole-3-acetaldehyde => Indole-3-acetate. Indole-3-acetaldehyde + NAD+ + H2O <=> Indole-3-acetate + NADH + H+ (R02678, EC 1.2.1.3). Catalysed by aldehyde dehydrogenase (NAD+): J4P68_0012550, J4P68_0029545, J4P68_0031180, J4P68_0031285.
* (Indol-3-yl)acetamide => Indole-3-acetate. (Indol-3-yl)acetamide + H2O <=> Indole-3-acetate + Ammonia (R03096, EC 3.5.1.4, 3.5.1.-). Catalysed by amidase: J4P68_0005620, J4P68_0009310, J4P68_0013650, J4P68_0021225, J4P68_0022280, J4P68_0029820, J4P68_0029825, J4P68_0031735, J4P68_0033905, J4P68_0033980, J4P68_0034020, J4P68_0036465; indoleacetamide hydrolase: J4P68_0014260, iaaH (J4P68_0031675).
* 3-Indoleacetonitrile => Indole-3-acetate. 3-Indoleacetonitrile + 2 H2O <=> Indole-3-acetate + Ammonia (R03093, EC 3.5.5.1). Catalysed by nitrilase: J4P68_0002285, J4P68_0014010, J4P68_0039165.
* 3-Indoleacetonitrile => (Indol-3-yl)acetamide. (Indol-3-yl)acetamide <=> 3-Indoleacetonitrile + H2O (R04020, EC 4.2.1.84). Catalysed by nitrile hydratase subunit alpha: nthA (J4P68_0039605); nitrile hydratase subunit beta: nthB (J4P68_0039610).
* 3-Hydroxykynurenamine => 4,8-Dihydroxyquinoline. 3-Hydroxykynurenamine + Oxygen <=> 4,8-Dihydroxyquinoline + Ammonia + Hydrogen peroxide (R04907, EC 1.4.3.4). Catalysed by monoamine oxidase: J4P68_0018760, J4P68_0029840.
* 2-Oxoadipate => Glutaryl-CoA. 2-Oxoadipate + CoA + NAD+ <=> Glutaryl-CoA + CO2 + NADH + H+ (R01933, EC 1.2.1.-). Catalysed by dihydrolipoyl dehydrogenase: lpdA (J4P68_0000540), lpdA (J4P68_0018215); 2-oxoglutarate dehydrogenase E2 component (dihydrolipoamide succinyltransferase): odhB (J4P68_0018225).
* Glutaryl-CoA => Crotonoyl-CoA. Glutaryl-CoA + Electron-transferring flavoprotein <=> Crotonoyl-CoA + Reduced electron-transferring flavoprotein + CO2 (R02488, EC 1.3.8.6). Catalysed by glutaryl-CoA dehydrogenase: J4P68_0016400, J4P68_0030070.
* Crotonoyl-CoA => (S)-3-Hydroxybutanoyl-CoA. (S)-3-Hydroxybutanoyl-CoA <=> Crotonoyl-CoA + H2O (R03026, EC 4.2.1.17). Catalysed by enoyl-CoA hydratase: J4P68_0032375; 3-hydroxyacyl-CoA dehydrogenase / enoyl-CoA hydratase / 3-hydroxybutyryl-CoA epimerase: J4P68_0022985, J4P68_0028865.
* (S)-3-Hydroxybutanoyl-CoA => Acetoacetyl-CoA. (S)-3-Hydroxybutanoyl-CoA + NAD+ <=> Acetoacetyl-CoA + NADH + H+ (R01975, EC 1.1.1.35). Catalysed by 3-hydroxyacyl-CoA dehydrogenase / enoyl-CoA hydratase / 3-hydroxybutyryl-CoA epimerase: J4P68_0022985, J4P68_0028865.
* Acetoacetyl-CoA => Acetyl-CoA. 2 Acetyl-CoA <=> CoA + Acetoacetyl-CoA (R00238, EC 2.3.1.9). Catalysed by acetyl-CoA C-acetyltransferase: J4P68_0002850, J4P68_0007705, J4P68_0021065, J4P68_0022980, J4P68_0028860, J4P68_0031840, J4P68_0035815, J4P68_0035890.
* 5-Hydroxykynurenamine => 4,6-Dihydroxyquinoline. 5-Hydroxykynurenamine + H2O + Oxygen <=> 4,6-Dihydroxyquinoline + Ammonia + Hydrogen peroxide + H2O (R04908, EC 1.4.3.4). Catalysed by monoamine oxidase: J4P68_0018760, J4P68_0029840.
* Serotonin => 5-Hydroxyindoleacetaldehyde. Serotonin + H2O + Oxygen <=> 5-Hydroxyindoleacetaldehyde + Ammonia + Hydrogen peroxide (R02908, EC 1.4.3.4). Catalysed by monoamine oxidase: J4P68_0018760, J4P68_0029840.
* 5-Hydroxyindoleacetaldehyde => 5-Hydroxyindoleacetate. 5-Hydroxyindoleacetaldehyde + NAD+ + H2O <=> 5-Hydroxyindoleacetate + H+ + NADH (R04903, EC 1.2.1.3). Catalysed by aldehyde dehydrogenase (NAD+): J4P68_0012550, J4P68_0029545, J4P68_0031180, J4P68_0031285.
* Melatonin => 6-Hydroxymelatonin. Melatonin + [Reduced NADPH---hemoprotein reductase] + Oxygen <=> 6-Hydroxymelatonin + [Oxidized NADPH---hemoprotein reductase] + H2O (R03629, EC 1.14.14.1). Catalysed by cytochrome P450 / NADPH-cytochrome P450 reductase: J4P68_0031535.
* Tryptamine => Indole-3-acetaldehyde. Tryptamine + H2O + Oxygen <=> Indole-3-acetaldehyde + Ammonia + Hydrogen peroxide (R02173, EC 1.4.3.4). Catalysed by monoamine oxidase: J4P68_0018760, J4P68_0029840.

Name of this pathway: Tryptophan metabolism - Bradyrhizobium quebecense
KEGG pathway bqb00380
Class: Metabolism > Amino acid metabolism
